A KEGG organism pathway
Organism: Chlorobium phaeovibrioides (Prokaryotes > Bacteria > Chlorobiota > Chlorobium)
Derived from the reference map by orthology, which does not show that the pathway is active here.

[Reaction sequence 1]
1. Pyruvate => (S)-2-Acetolactate. (S)-2-Acetolactate + CO2 <=> 2 Pyruvate (R00226, EC 2.2.1.6). Catalysed by acetolactate synthase I/II/III large subunit: Cvib_1170; acetolactate synthase I/III small subunit: Cvib_1171.
2. (S)-2-Acetolactate <=> 3-Hydroxy-3-methyl-2-oxobutanoic acid (R05071, EC 1.1.1.86). Catalysed by ketol-acid reductoisomerase: Cvib_1172.
3. 3-Hydroxy-3-methyl-2-oxobutanoic acid <=> (R)-2,3-Dihydroxy-3-methylbutanoate. (R)-2,3-Dihydroxy-3-methylbutanoate + NADP+ <=> 3-Hydroxy-3-methyl-2-oxobutanoic acid + NADPH + H+ (R04440, EC 1.1.1.86). Catalysed by ketol-acid reductoisomerase: Cvib_1172.
Alternative to steps 2-3: (S)-2-Acetolactate => (R)-2,3-Dihydroxy-3-methylbutanoate. (R)-2,3-Dihydroxy-3-methylbutanoate + NADP+ <=> (S)-2-Acetolactate + NADPH + H+ (R04439, EC 1.1.1.86). Catalysed by ketol-acid reductoisomerase: Cvib_1172.
4. (R)-2,3-Dihydroxy-3-methylbutanoate => 3-Methyl-2-oxobutanoic acid. (R)-2,3-Dihydroxy-3-methylbutanoate <=> 3-Methyl-2-oxobutanoic acid + H2O (R04441, EC 4.2.1.9). Catalysed by dihydroxy-acid dehydratase: Cvib_1169.
5. 3-Methyl-2-oxobutanoic acid => L-Valine. L-Valine + 2-Oxoglutarate <=> 3-Methyl-2-oxobutanoic acid + L-Glutamate (R01214, EC 2.6.1.42). Catalysed by branched-chain amino acid aminotransferase: Cvib_1391.
6. New starting compound: 2-Oxobutanoate => (S)-2-Aceto-2-hydroxybutanoate. Pyruvate + 2-Oxobutanoate <=> (S)-2-Aceto-2-hydroxybutanoate + CO2 (R08648, EC 2.2.1.6). Catalysed by acetolactate synthase I/II/III large subunit: Cvib_1170; acetolactate synthase I/III small subunit: Cvib_1171.
7. (S)-2-Aceto-2-hydroxybutanoate <=> (R)-3-Hydroxy-3-methyl-2-oxopentanoate (R05069, EC 1.1.1.86). Catalysed by ketol-acid reductoisomerase: Cvib_1172.
8. (R)-3-Hydroxy-3-methyl-2-oxopentanoate <=> (R)-2,3-Dihydroxy-3-methylpentanoate. (R)-2,3-Dihydroxy-3-methylpentanoate + NADP+ <=> (R)-3-Hydroxy-3-methyl-2-oxopentanoate + NADPH + H+ (R05068, EC 1.1.1.86). Catalysed by ketol-acid reductoisomerase: Cvib_1172.
9. (R)-2,3-Dihydroxy-3-methylpentanoate => (S)-3-Methyl-2-oxopentanoic acid. (R)-2,3-Dihydroxy-3-methylpentanoate <=> (S)-3-Methyl-2-oxopentanoic acid + H2O (R05070, EC 4.2.1.9). Catalysed by dihydroxy-acid dehydratase: Cvib_1169.
10. (S)-3-Methyl-2-oxopentanoic acid => L-Isoleucine. L-Isoleucine + 2-Oxoglutarate <=> (S)-3-Methyl-2-oxopentanoic acid + L-Glutamate (R02199, EC 2.6.1.42). Catalysed by branched-chain amino acid aminotransferase: Cvib_1391.

[Reaction sequence 2]
1. 3-Methyl-2-oxobutanoic acid + Acetyl-CoA => alpha-Isopropylmalate. alpha-Isopropylmalate + CoA <=> Acetyl-CoA + 3-Methyl-2-oxobutanoic acid + H2O (R01213, EC 2.3.3.13). Catalysed by 2-isopropylmalate synthase: Cvib_0205, Cvib_1174, Cvib_1177.
2. alpha-Isopropylmalate <=> (2R,3S)-3-Isopropylmalate. alpha-Isopropylmalate <=> 2-Isopropylmaleate + H2O (R03968, EC 4.2.1.33). Catalysed by 3-isopropylmalate/(R)-2-methylmalate dehydratase large subunit: Cvib_1175; 3-isopropylmalate/(R)-2-methylmalate dehydratase small subunit: Cvib_1176. Then: (2R,3S)-3-Isopropylmalate <=> 2-Isopropylmaleate + H2O (R04001, EC 4.2.1.33). Catalysed by 3-isopropylmalate/(R)-2-methylmalate dehydratase large subunit: Cvib_1175; 3-isopropylmalate/(R)-2-methylmalate dehydratase small subunit: Cvib_1176.
3. (2R,3S)-3-Isopropylmalate => 4-Methyl-2-oxopentanoate. (2R,3S)-3-Isopropylmalate + NAD+ <=> (2S)-2-Isopropyl-3-oxosuccinate + NADH + H+ (R04426, EC 1.1.1.85). Catalysed by 3-isopropylmalate dehydrogenase: Cvib_1173. Then: 4-Methyl-2-oxopentanoate + CO2 <=> (2S)-2-Isopropyl-3-oxosuccinate (R01652). Non-enzymatic.

[Reaction sequence 3 (genes listed for only part of it)]
1. Pyruvate => (R)-2-Methylmalate. Reaction R07399. No gene is listed for this step.
2. (R)-2-Methylmalate => 2-Methylmaleate. (R)-2-Methylmalate <=> 2-Methylmaleate + H2O (R03896, EC 4.2.1.35). Catalysed by 3-isopropylmalate/(R)-2-methylmalate dehydratase large subunit: Cvib_1175; 3-isopropylmalate/(R)-2-methylmalate dehydratase small subunit: Cvib_1176.
3. 2-Methylmaleate => D-erythro-3-Methylmalate. 2-Methylmaleate + H2O <=> D-erythro-3-Methylmalate (R03898, EC 4.2.1.35). Catalysed by 3-isopropylmalate/(R)-2-methylmalate dehydratase large subunit: Cvib_1175; 3-isopropylmalate/(R)-2-methylmalate dehydratase small subunit: Cvib_1176.
4. D-erythro-3-Methylmalate => 2-Oxobutanoate. 2-Oxobutanoate + CO2 + NADH + H+ <=> D-erythro-3-Methylmalate + NAD+ (R00994, EC 1.1.1.85). Catalysed by 3-isopropylmalate dehydrogenase: Cvib_1173.

[Further reactions]
L-Leucine <=> 4-Methyl-2-oxopentanoate. L-Leucine + 2-Oxoglutarate <=> 4-Methyl-2-oxopentanoate + L-Glutamate (R01090, EC 2.6.1.42). Catalysed by branched-chain amino acid aminotransferase: Cvib_1391.

This pathway is Valine, leucine and isoleucine biosynthesis - Chlorobium phaeovibrioides.
KEGG pathway pvi00290
Class: Metabolism > Amino acid metabolism

[Modules complete in this genome]
Valine/isoleucine biosynthesis, pyruvate => valine / 2-oxobutanoate => isoleucine (M00019)
Leucine biosynthesis, 2-oxoisovalerate => 2-oxoisocaproate (M00432)
